Pathway: Other glycan degradation - Phytobacter diazotrophicus
KEGG pathway pdz00511
Organism: Phytobacter diazotrophicus (Prokaryotes > Bacteria > Enterobacteria > Phytobacter)
The steps and any description are KEGG's general ones. This genome's genes are matched to them by orthology.
Class: Metabolism > Glycan biosynthesis and metabolism

[Genes]
HHA33_16055: beta-galactosidase [K01190; EC 3.2.1.23]
HHA33_21980: beta-galactosidase [K01190; EC 3.2.1.23]
